Folate transport and metabolism - Lysobacter arenosi
KEGG pathway lare04981
Organism: Lysobacter arenosi (Prokaryotes > Bacteria > other Gammaproteobacteria > Lysobacter)
Derived from the reference map by orthology, which does not show that the pathway is active here.
Only part of this genome's gene assignments is listed here.
Class: Organismal Systems > Digestive system

[Genes]
- HIV01_009220: dihydrofolate reductase [K00287; EC 1.5.1.3]
- metH (HIV01_003940): methionine synthase [K00548; EC 2.1.1.13]
- HIV01_003945: homocysteine S-methyltransferase family protein [K00548; EC 2.1.1.13]
- HIV01_009225: thymidylate synthase [K00560; EC 2.1.1.45]
- HIV01_010060: serine hydroxymethyltransferase [K00600; EC 2.1.2.1]
- HIV01_017045: 5-formyltetrahydrofolate cyclo-ligase [K01934; EC 6.3.3.2]
